A KEGG organism pathway
Organism: Candidatus Caldarchaeum subterraneum (Prokaryotes > Archaea > Nitrososphaerota > Caldarchaeum)
Projected from a reference pathway through KEGG orthologs, so not all of it need apply to this organism.

Interactions and regulation (reference wiring, genes placed by orthology)
- Orthophosphate is linked to the complex of CSUB_C1422 [pstB] + CSUB_C1421 [pstA] + CSUB_C1420 [pstC] + CSUB_C1419 [pstS] (relation type not given).
- Molybdate/Tungstate is linked to the complex of CSUB_C0890 [wtpC] + CSUB_C0891 [wtpB] + CSUB_C0892 [wtpA] (relation type not given).
- Orthophosphoric monoester is linked to the complex of CSUB_C1694 [phnC] + CSUB_C1693 [phnE] + CSUB_C1695 [phnD] (relation type not given).
- Spermidine/Putrescine is linked to the complex of CSUB_C1050 [potA] + CSUB_C1051 [potB] + CSUB_C1052 [potC] (relation type not given).
- Fe3+ is linked to the complex of CSUB_C0203 [afuC] + CSUB_C0205 [afuB] + CSUB_C0206 [afuA] (relation type not given).
- Maltose/Maltodextrin is linked to CSUB_C0211 [msmX] group (CSUB_C0211 [msmX], CSUB_C0647 [msmX], CSUB_C0649 [msmX], CSUB_C0664 [msmX], CSUB_C0682 [msmX], CSUB_C0683 [msmX]) (relation type not given).
- Galactose oligosaccharide/Cyclomaltodextrin/Maltodextrin is linked to CSUB_C0211 [msmX] group (relation type not given).
- L-Valine/L-Leucine/L-Isoleucine is linked to the complex of CSUB_C0234 [livF] group (CSUB_C0234 [livF], CSUB_C0575 [livF], CSUB_C1344 [livF], CSUB_C1385 [livF], CSUB_C1458 [livF]) + CSUB_C0235 [livG] group (CSUB_C0235 [livG], CSUB_C0576 [livG], CSUB_C1343 [livG], CSUB_C1386 [livG], CSUB_C1457 [livG]) + CSUB_C0232 [livM] group (CSUB_C0232 [livM], CSUB_C0574 [livM], CSUB_C1342 [livM], CSUB_C1387 [livM], CSUB_C1454 [livM]) + CSUB_C0233 [livH] group (CSUB_C0233 [livH], CSUB_C0573 [livH], CSUB_C1341 [livH], CSUB_C1388 [livH], CSUB_C1455 [livH]) + CSUB_C0236 [livK] group (CSUB_C0236 [livK], CSUB_C0572 [livK], CSUB_C1340 [livK], CSUB_C1389 [livK], CSUB_C1456 [livK]) (relation type not given).
- Melibiose/Raffinose/Isomaltotriose is linked to CSUB_C0211 [msmX] group (relation type not given).
- Mannitol/D-Sorbitol is linked to CSUB_C0211 [msmX] group (relation type not given).
- Sucrose/Maltose/alpha,alpha-Trehalose is linked to CSUB_C0211 [msmX] group (relation type not given).
- Cellobiose is linked to CSUB_C0211 [msmX] group (relation type not given).
- alpha-1,5-L-Arabinobiose/alpha-1,5-L-Arabinotriose/alpha-1,5-L-Arabinotetraose is linked to CSUB_C0211 [msmX] group (relation type not given).
- Chitobiose is linked to CSUB_C0211 [msmX] group (relation type not given).
- D-Glucose/D-Mannose is linked to CSUB_C0211 [msmX] group (relation type not given).
- Adenosine/Inosine/Uridine is linked to the complex of CSUB_C0530 [bmpA] group (CSUB_C0530 [bmpA], CSUB_C0531 [bmpA], CSUB_C0877 [bmpA], CSUB_C1710 [bmpA]) + CSUB_C0529 [nupC]/CSUB_C0875 [nupC]/CSUB_C1707 [nupC] + CSUB_C0527 [nupA] group (CSUB_C0527 [nupA], CSUB_C0532 [nupA], CSUB_C0886 [nupA], CSUB_C1709 [nupA]) + CSUB_C0528 [nupB]/CSUB_C0876 [nupB]/CSUB_C1708 [nupB] (relation type not given).
- Zinc cation is linked to the complex of CSUB_C1326 [znuC] + CSUB_C1325 [znuB] + CSUB_C1327 [znuA] (relation type not given).
- Biotin is linked to the complex of CSUB_C0381 [ecfT]/CSUB_C1032 [ecfT]/CSUB_C1586 [ecfT] + CSUB_C0384 [ecfA1]/CSUB_C1033 [ecfA1]/CSUB_C1584 [ecfA1] + CSUB_C0383 [ecfA2]/CSUB_C1034 [ecfA2]/CSUB_C1585 [ecfA2] (relation type not given).

Genes
- CSUB_C0892: conserved hypothetical protein [K15495]
- CSUB_C0891: sulfate ABC transporter permease [K15496]
- CSUB_C0890: sulfate ABC transporter ATP-binding protein [K15497; EC 7.3.2.5, 7.3.2.6]
- CSUB_C0206: iron complex ABC transporter substrate-binding protein [K02012]
- CSUB_C0205: iron complex ABC transporter permease [K02011]
- CSUB_C0203: ABC transporter ATP-binding protein [K02010; EC 7.2.2.7]
- CSUB_C1052: spermidine/putrescine ABC transporter permease [K11070]
- CSUB_C1051: spermidine/putrescine ABC transporter permease [K11071]
- CSUB_C1050: spermidine/putrescine ABC transporter ATP-binding protein [K11072; EC 7.6.2.11]
- CSUB_C0211: sugar ABC transporter ATP-binding protein [K10112; EC 7.5.2.-]
- CSUB_C0647: maltooligosaccharide ABC transporter ATP-binding protein [K10112; EC 7.5.2.-]
- CSUB_C0649: sugar ABC transporter ATP-binding protein [K10112; EC 7.5.2.-]
- CSUB_C0664: maltooligosaccharide ABC transporter ATP-binding protein [K10112; EC 7.5.2.-]
- CSUB_C0682: maltooligosaccharide ABC transportor ATP-binding protein [K10112; EC 7.5.2.-]
- CSUB_C0683: maltooligosaccharide ABC transporter ATP-binding protein [K10112; EC 7.5.2.-]
- CSUB_C0530: conserved hypothetical protein [K07335]
- CSUB_C0531: basic membrane lipoprotein [K07335]
- CSUB_C0877: basic membrane protein A [K07335]
- CSUB_C1710: simple sugar ABC transporter substrate-binding protein [K07335]
- CSUB_C0528: sugar ABC transporter permease [K23535]
- CSUB_C0876: ABC transporter permease [K23535]
- CSUB_C1708: simple sugar transporter permease [K23535]
- CSUB_C0529: sugar ABC transporter permease [K23536]
- CSUB_C0875: simple sugar transporter permease [K23536]
- CSUB_C1707: simple sugar ABC transporter permease [K23536]
- CSUB_C0527: sugar ABC transporter ATP-binding protein [K23537]
- CSUB_C0532: sugar ABC transporter ATP-binding protein [K23537]
- CSUB_C0886: simple sugar ABC transporter ATP-binding protein [K23537]
- CSUB_C1709: simple sugar transporter ATP-binding protein [K23537]
- CSUB_C1419: phosphate ABC transporter substrate-binding protein [K02040]
- CSUB_C1420: phosphate ABC transporter permease [K02037]
- CSUB_C1421: phosphate ABC transporter permease [K02038]
- CSUB_C1422: phosphate ABC transporter ATP-binding protein [K02036; EC 7.3.2.1]
- CSUB_C1695: phosphonate ABC transporter substrate-binding protein [K02044]
- CSUB_C1693: phosphonate ABC transporter permese [K02042]
- CSUB_C1694: phosphonate ABC transporter ATP-binding protein [K02041; EC 7.3.2.2]
- CSUB_C0236: branched-chain amino acid ABC transporter substrate-binding protein [K01999]
- CSUB_C0572: branched-chain amino acid ABC transporter substrate-binding protein [K01999]
- CSUB_C1340: branched-chain amino acid ABC transporter substrate-binding protein [K01999]
- CSUB_C1389: branched-chain amino acid ABC transporter substrate-binding protein [K01999]
- CSUB_C1456: branched-chain amino acid ABC transporter substrate-binding protein [K01999]
- CSUB_C0233: branched-chain amino acid ABC transporter permease [K01997]
- CSUB_C0573: branched-chain amino acid ABC transporter permease [K01997]
- CSUB_C1341: branched-chain amino acid ABC transporter permease [K01997]
- CSUB_C1388: branched-chain amino acid ABC transporter permease [K01997]
- CSUB_C1455: branched-chain amino acid ABC transporter permease [K01997]
- CSUB_C0232: branched-chain amino acid ABC transporter permease [K01998]
- CSUB_C0574: branched-chain amino acid ABC transporter permease [K01998]
- CSUB_C1342: branched-chain amino acid ABC transporter permease [K01998]
- CSUB_C1387: branched-chain amino acid ABC transporter permease [K01998]
- CSUB_C1454: branched-chain amino acid ABC transporter permease [K01998]
- CSUB_C0235: branched-chain amino acid ABC transporter ATP-binding protein [K01995]
- CSUB_C0576: neutral amino acid ABC transporter ATP-binding protein [K01995]
- CSUB_C1343: branched-chain amino acid ABC transporter ATP-binding protein [K01995]
- CSUB_C1386: branched-chain amino acid ABC transporter ATP-binding protein [K01995]
- CSUB_C1457: branched-chain amino acid ABC transporter ATP-binding protein [K01995]
- CSUB_C0234: branched-chain amino acid ABC transporter ATP-binding protein [K01996]
- CSUB_C0575: branched-chain amino acid ABC transporter ATP-binding protein [K01996]
- CSUB_C1344: branched-chain amino acid ABC transporter ATP-binding protein [K01996]
- CSUB_C1385: branched-chain amino acid ABC transporter ATP-binding protein [K01996]
- CSUB_C1458: branched-chain amino acid ABC transporter ATP-binding protein [K01996]
- CSUB_C1327: hypothetical protein [K09815]
- CSUB_C1325: zinc ABC transporter permease [K09816]
- CSUB_C1326: zinc ABC transporter ATP-binding protein [K09817; EC 7.2.2.20]
- CSUB_C0381: conserved hypothetical protein [K16785]
- CSUB_C1032: cobalt/nickel ABC transporter permease [K16785]
- CSUB_C1586: cobalt/nickel ABC transporter permease [K16785]
- CSUB_C0384: cobalt/nickel ABC transporter ATP-binding protein [K16786; EC 7.-.-.-]
- CSUB_C1033: cobalt/nickel ABC transporter ATP-binding protein [K16786; EC 7.-.-.-]
- CSUB_C1584: cobalt/nickel ABC transporter ATP-binding protein [K16786; EC 7.-.-.-]
- CSUB_C0383: cobalt/nickel ABC transporter ATP-binding protein [K16787; EC 7.-.-.-]
- CSUB_C1034: cobalt/nickel ABC transporter ATP-binding protein [K16787; EC 7.-.-.-]
- CSUB_C1585: cobalt/nickel ABC transporter ATP-binding protein [K16787; EC 7.-.-.-]
- CSUB_C0226: ABC-2 type transport system permease [K19341]
- CSUB_C0225: ABC transporter ATP-binding protein [K19340]

Compounds on the reference map, across all species
Orthophosphate; L-Glutamate; D-Glucose; Heme; Manganese; Glycine; Zinc cation; L-Alanine; L-Lysine; L-Aspartate; Glutathione; Sulfate; L-Arginine; L-Glutamine; L-Serine; Copper; L-Ornithine; L-Phenylalanine; Urea; Nitrite; Sucrose; sn-Glycerol 3-phosphate; D-Fructose; Oligopeptide; Dipeptide; Choline; Glycerol; Biotin; D-Ribose; L-Leucine; Putrescine; L-Histidine; myo-Inositol; N-Acetyl-D-glucosamine; L-Proline; L-Amino acid; D-Mannose; Cobalt ion; D-Xylose; L-Valine; Cellobiose; L-Threonine; Maltose; Adenosine; Lactose; Nitrate; Taurine; Riboflavin; L-Arabinose; HCO3-; Nickel; Inosine; Uridine; Spermidine; Thiosulfate; Deoxyguanosine; D-Galacturonate; Lipopolysaccharide; Thiamine; Xylitol; Guanosine; Mannitol; L-Isoleucine; 5-Aminolevulinate; Pectate; Cytidine; Carnitine; L-Cystine; Raffinose; Erythritol; Deoxyuridine; Deoxyadenosine; Betaine; D-Sorbitol; D-Methionine; Phospholipid; Deoxycytidine; Choline sulfate; Cyclomaltodextrin; alpha,alpha-Trehalose; Orthophosphoric monoester; Hydroxyproline; Inositol 1-phosphate; 4-Trimethylammoniobutanoate; 4-Amino-5-hydroxymethyl-2-methylpyrimidine; Sodium cation; Cyanate; D-Allose; Phthalate; Xylobiose; Bacitracin; Chitobiose; Nopaline; D-Rhamnose; Xanthosine; Lipoprotein; Maltotriose; Maltodextrin; Oleandomycin; Isomaltotriose; Digalacturonate; 2-Aminoethylphosphonate; Galactose oligosaccharide; Methyl beta-D-galactoside; (E)-4-(Trimethylammonio)but-2-enoate; Octopine; Ciprofloxacin; Melibiose; Deoxyinosine; Vitamin B12; Fe(III)hydroxamate; Fe(III)dicitrate; Fe-enterobactin; Molybdate; Norfloxacin; Capsular polysaccharide; Lipo-oligosaccharide; Teichoic acid; Hemine; Sparfloxacin; Moxifloxacin; Polymyxin B; Colistin sulfate; Fe2+; Fe3+; Alkanesulfonate; Coelichelin; AI-2; Mannopine; Nickel(2+); N-Formyl-4-amino-5-aminomethyl-2-methylpyrimidine; alpha-1,5-L-Arabinobiose; alpha-1,5-L-Arabinotriose; alpha-1,5-L-Arabinotetraose; Aldotetraouronic acid; Tungstate; D-Galactofuranose; S-Methyl-L-cysteine; Maltotetraose

The pathway described above: ABC transporters - Candidatus Caldarchaeum subterraneum
KEGG pathway csu02010
Class: Environmental Information Processing > Membrane transport

The ATP-binding cassette (ABC) transporters form one of the largest known protein families, and are widespread in bacteria, archaea, and eukaryotes. They couple ATP hydrolysis to active transport of a wide variety of substrates such as ions, sugars, lipids, sterols, peptides, proteins, and drugs. The structure of a prokaryotic ABC transporter usually consists of three components; typically two integral membrane proteins each having six transmembrane segments, two peripheral proteins that bind and hydrolyze ATP, and a periplasmic (or lipoprotein) substrate-binding protein. Many of the genes for the three components form operons as in fact observed in many bacterial and archaeal genomes. On the other hand, in a typical eukaryotic ABC transporter, the membrane spanning protein and the ATP-binding protein are fused, forming a multi-domain protein with the membrane-spanning domain (MSD) and the nucleotide-binding domain (NBD).
